One subsystem of EMBL GEMs Lutispora thermophila DSM 19022, a genome-scale metabolic model of Lutispora thermophila DSM 19022: 3 reactions.
The model file names no subsystems; reactions are grouped by the subsystem or pathway that their identifiers have in BiGG, VMH, KEGG or MetaCyc, so a group may be only a fragment of its pathway.

1. Galactose 1 phosphate uridylyltransferase, EC 2.7.7.64
   Alpha-D-Galactose 1-phosphate + H+ + UTP <-> Diphosphate + UDPgalactose  (cytosol)

2. Beta-glucuronidase (tryptophanyl)
   H2O + Tryptophanyl-beta-D-glucuronide -> D-Glucuronate + H+ + L-Tryptophan  (cytosol)

3. Glucuronosyltransferase (tryptophanyl)
   L-Tryptophan + UDP-D-glucuronate <-> UDP + Tryptophanyl-beta-D-glucuronide  (cytosol)

Subsystem: Galactose metabolism